superpathway of guanosine nucleotides degradation (plants)

Organism: Sphagnum fallax
Source: SfallaxCyc enzyme list, placed on PMN pathways by enzyme name (computationally predicted pathway/genome database)

Identifier: PWY-6595
Pathway class: Guanosine Nucleotide Degradation
Part of: purine nucleotides degradation I (plants)
Sub-pathways: guanosine nucleotides degradation II; guanosine nucleotides degradation I
Linked pathways: urate -> urate conversion to allantoin I
Evidence in the reference record: curator inference

Summary (from the reference record of this pathway):
In most plants, purine nucleotides are completely degraded to CO2 and ammonia via the ureides (S)-(+)-allantoin and allantoate. This degradation proceeds via the intermediates xanthine and urate. The initial step of GMP degradation is the conversion of GMP to guanosine, which can be degraded to xanthine in two ways (via guanine or xanthosine) depending on the order in which a deaminase and a nucleosidase act. Studies in tea leaves and cultured Catharanthus roseus cells showed that guanosine deaminase activity was much higher than that of guanine deaminase. It indicates the degradation pathway of GMP via xanthosine is likely to be the major route in this plant. However, the guanosine deaminase enzymatic activity has not been reported from other sources. Regardless of the exact steps leading to its formation, xanthine is converted to urate by xanthine dehydrogenase [PMID 14726515], and the latter is converted to (S)-(+)-allantoin as described in urate conversion to allantoin I. The plant pathway is very similar to that found in mammals. However, mammals do not have the enzyme guanosine deaminase (EC 3.5.4.15) [PMID 14725335] (see purine nucleotides degradation II (aerobic)).

Steps:
[guanosine nucleotides degradation II]
1. GMP + H2O => guanosine + phosphate (EC 3.1.3.5; RXN-7609)
   no enzyme is linked to this step in the database
2. guanosine + H2O => D-ribofuranose + guanine (EC 3.2.2.1; RXN0-366)
   no enzyme is linked to this step in the database
3. H+ + H2O + guanine => xanthine + ammonium (EC 3.5.4.3; GUANINE-DEAMINASE-RXN)
   enzyme: guanine deaminase, encoded by Sphfalx06G127800, Sphfalx01G174300
4. xanthine + NAD+ + H2O <=> urate + NADH + H+ (EC 1.17.1.4; RXN0-901)
   enzyme: xanthine:NAD+ oxidoreductase, encoded by Sphfalx05G031900
[guanosine nucleotides degradation I]
5. H+ + H2O + guanosine => ammonium + xanthosine (EC 3.5.4.15; GUANOSINE-DEAMINASE-RXN)
   no enzyme is linked to this step in the database
   follows step 1
6. xanthosine + H2O => D-ribofuranose + xanthine (EC 3.2.2.1; RXN0-363)
   no enzyme is linked to this step in the database

Genes (3): Sphfalx06G127800, Sphfalx01G174300, Sphfalx05G031900
